DUMP biosynthesis in Symbiodinium microadriaticum

Class: Pyrimidine metabolism. Proteins placed by automatic annotation (unreviewed entries).

Other members. Genes: DUT (AK812_SmicGene30190, A0A1Q9CZW9)
